detoxification of reactive carbonyls in chloroplasts

Organism: Kalanchoe laxiflora
Source: KlaxifloraCyc enzyme list, placed on PMN pathways by enzyme name (computationally predicted pathway/genome database)

Steps:
1. acrolein + NADPH + H+ <=> allyl alcohol + NADP+ (EC 1.1.1.54; ALLYL-ALCOHOL-DEHYDROGENASE-RXN)
   enzyme: acrolein aldehyde reductase, encoded by Kalax.0043s0113, Kalax.0222s0050, Kalax.0366s0005, Kalax.0303s0040, Kalax.0381s0023, Kalax.0106s0052, Kalax.0007s0070, Kalax.0159s0063, Kalax.0015s0194
2. acrolein + NADPH + H+ => 1-propanal + NADP+ (EC 1.3.1; RXN-12281)
   enzyme: acrolein reductase, encoded by Kalax.0066s0053, Kalax.0433s0010
3. H+ + methylglyoxal + NADPH => hydroxyacetone + NADP+ (EC 1.1.1.21; RXN0-4281)
   enzyme: methylglyoxal reductase, encoded by Kalax.0043s0113, Kalax.0127s0033, Kalax.0222s0050, Kalax.0366s0005, Kalax.0451s0015, Kalax.0303s0040, Kalax.0457s0040, Kalax.0381s0013, Kalax.0381s0023, Kalax.0106s0052, Kalax.0319s0039, Kalax.0517s0014, Kalax.0165s0033, Kalax.0020s0177, Kalax.0007s0070, Kalax.0159s0063, Kalax.0146s0050, Kalax.0015s0194
4. (Z)-3-hexanal + NADPH + H+ => (Z)-hex-3-en-ol + NADP+ (EC 1.1.1; RXN-12300)
   enzyme: cis-3-hexenal reducatase, encoded by Kalax.0127s0033, Kalax.0451s0015, Kalax.0457s0040, Kalax.0381s0013, Kalax.0319s0039, Kalax.0517s0014, Kalax.0165s0033, Kalax.0020s0177
5. (E)-2-hexenal + NADPH + H+ => (E)-2-hexenol + NADP+ (EC 1.1.1.2; RXN-12299)
   enzyme: trans-2-hexenal reductase, encoded by Kalax.0043s0113, Kalax.0127s0033, Kalax.0222s0050, Kalax.0366s0005, Kalax.0451s0015, Kalax.0303s0040, Kalax.0457s0040, Kalax.0381s0013, Kalax.0381s0023, Kalax.0106s0052, Kalax.0319s0039, Kalax.0517s0014, Kalax.0165s0033, Kalax.0020s0177, Kalax.0007s0070, Kalax.0159s0063, Kalax.0146s0050, Kalax.0015s0194
6. (E)-2-pentenal + NADPH + H+ => (E)-2-pentenol + NADP+ (EC 1.1.1; RXN-12297)
   enzyme: trans-2-pentenal reductase, encoded by Kalax.0043s0113, Kalax.0127s0033, Kalax.0222s0050, Kalax.0366s0005, Kalax.0451s0015, Kalax.0303s0040, Kalax.0457s0040, Kalax.0381s0013, Kalax.0381s0023, Kalax.0106s0052, Kalax.0319s0039, Kalax.0517s0014, Kalax.0165s0033, Kalax.0020s0177, Kalax.0007s0070, Kalax.0159s0063, Kalax.0146s0050, Kalax.0015s0194
7. trans-4-hexen-3-one + NADPH + H+ => hexan-3-one + NADP+ (EC 1.3.1; RXN-12296)
   enzyme: trans-4-hexen-3-one reductase, encoded by Kalax.0066s0053, Kalax.0433s0010
8. pent-1-en-3-one + NADPH + H+ => 1-pentan-3-one + NADP+ (EC 1.3.1; RXN-12295)
   enzyme: 1-penten-3-one reductase, encoded by Kalax.0066s0053, Kalax.0433s0010
9. but-1-en-3-one + NADPH + H+ => butan-2-one + NADP+ (EC 1.3.1; RXN-12293)
   enzyme: but-1-en-3-one reductase, encoded by Kalax.0066s0053, Kalax.0433s0010
10. (Z)-but-2-enal + NADPH + H+ => 1-butanal + NADP+ (EC 1.3.1; RXN-12292)
   enzyme: crotonaldehyde redutase, encoded by Kalax.0066s0053, Kalax.0433s0010

Genes (20): Kalax.0043s0113, Kalax.0222s0050, Kalax.0366s0005, Kalax.0303s0040, Kalax.0381s0023, Kalax.0106s0052, Kalax.0007s0070, Kalax.0159s0063, Kalax.0015s0194, Kalax.0066s0053, Kalax.0433s0010, Kalax.0127s0033, Kalax.0451s0015, Kalax.0457s0040, Kalax.0381s0013, Kalax.0319s0039, Kalax.0517s0014, Kalax.0165s0033, Kalax.0020s0177, Kalax.0146s0050

Identifier: PWY-6786
Synonyms: detoxification of small reactive electrophile species in chloroplasts
Pathway class: Metabolic Clusters; Detoxification
Linked pathways: (Z)-3-hexanal -> lipid peroxidation; (E)-2-pentenal -> lipid peroxidation; pent-1-en-3-one -> lipid peroxidation; (E)-2-hexenal -> lipd peroxidation; trans-4-hexen-3-one -> lipid peroxidation; but-1-en-3-one -> lipid peroxidation; (Z)-but-2-enal -> lipid peroxidation; acrolein -> lipid peroxidation
Evidence in the reference record: author statement, experimental
References: PMID 21169366, 19616008

Summary (from the reference record of this pathway):
General Background Oxidative stress in plants often occurs in response to biotic and abiotic stresses. The reactive oxygen species that form under oxidative stress can damage numerous biomolecules, including proteins and lipids. The chloroplast, an organelle often subject to oxidative stress, contains a high proportion of linolenic and linoleic acids in its membrane. When these prevalent fatty acids undergo lipid peroxidation, a variety of short-chain carbonyls may be formed. A subset of these, α,β-unsaturated carbonyls, such as acrolein are known to cause damage to cells and tissues. In chloroplasts, this damage can threaten to disrupt to vital process of photosynthesis [PMID 18538576, 19578873, 12694595]. Therefore, several mechnisms for detoxifying these reactive carbonyl compounds are present in chloroplasts [PMID 21169366]. Glutathione-S-transferase (GST)-based modification of toxic compounds is one robust system that is supported by high levels of glutathione in the chloroplast. But, there is evidence that compounds such as acrolein reduce the rate of photosynthesis when glutathione needed for detoxification in not available to allow the function of several Calvin cycle enzymes [PMID 19578873]. The NADPH-dependent set of reactions depicted in this metabolic cluster provide another means for reducing the toxicity of reactive eletrophilic carbonyl compounds in the chloroplast [PMID 21169366, 19616008]. Similar pathways for detoxification are likely to exist in the mitochondria and cytosol, but, they will be carried out by a set of related enzymes present in those compartments [PMID 21169366]. About This Pathway Two different type of enzymatic activities that can be used to minimize the threat posed by reactive carbonyl compounds are shown in this metabolic cluster. AOR acts to reduce the the unsaturated bond on α,β-unsaturated carbonyls, leading to the production of saturated ketones and aldehydes. Although the action of this enzyme is important, it cannot detoxify the whole assortment of reactive carbonyl compounds on its own. First, it does not show strong activity against α,β-unsaturated carbonyls that have more than 5 carbons. Second, the saturated aldehydes produced by AOR can also be dangerous to the plant. Therefore, additional enzymes with over-lapping substrate specificities, namely, a chloroplastic aldo-keto reductase and chloroplastic aldehyde reductase contribute to the protection of this organelle by reducing the carbonyl groups on toxic compounds to yield the corresponding alcohols [PMID 21169366, 19616008].
